Gut microbiome atlas model msp_0531: One carbon pool by folate
Organism: unclassified Muribaculaceae (metagenomic species pangenome msp_0531)
17 reactions.
The model file names no subsystems; reactions are grouped by the subsystem or pathway that their identifiers have in BiGG, VMH, KEGG or MetaCyc, so a group may be only a fragment of its pathway.

1. 5,6,7,8-Tetrahydrofolate:NAD+ oxidoreductase (rxn00684), EC 1.5.1.3
   NADH + H+ + Dihydrofolate => NAD + Tetrahydrofolate  (cytosol)

2. Formate:tetrahydrofolate ligase (ADP-forming) (rxn00690), EC 3.5.4.9, 6.3.4.3
   ATP + Formate + Tetrahydrofolate => ADP + Phosphate + 10-Formyltetrahydrofolate  (cytosol)

3. 5,10-Methenyltetrahydrofolate 5-hydrolase(decyclizing) (rxn01211), EC 3.5.4.9, 6.3.4.3
   H2O + 5-10-Methenyltetrahydrofolate <=> H+ + 10-Formyltetrahydrofolate  (cytosol)

4. 10-Formyltetrahydrofolate:L-methionyl-tRNA N-formyltransferase (rxn06538), EC 2.1.2.9
   10-Formyltetrahydrofolate + L-Methionyl-tRNA => H+ + Tetrahydrofolate + N-Formylmethionyl-tRNA  (cytosol)

5. dihydrofolate reductase (rxn12649), EC 1.5.1.3
   2 NADP + Tetrahydrofolate => 2 NADPH + 2 H+ + Folate  (cytosol)

6. 5,6,7,8-Tetrahydrofolate:NAD+ oxidoreductase (rxn14120), EC 1.5.1.3
   2 NAD + Tetrahydrofolate <=> 2 NADH + 2 H+ + Folate  (cytosol)

7. 5,6,7,8-Tetrahydrofolate:NADP+ oxidoreductase (rxn00686), EC 1.5.1.3
   NADPH + H+ + Dihydrofolate => NADP + Tetrahydrofolate  (cytosol)

8. 5,10-methylenetetrahydrofolate:NADP+ oxidoreductase (rxn00907), EC 1.5.1.5
   NADP + 5-10-Methylenetetrahydrofolate <=> NADPH + 5-10-Methenyltetrahydrofolate  (cytosol)

9. S-Aminomethyldihydrolipoylprotein:(6S)-tetrahydrofolate (rxn01652), EC 2.1.2.10
   H2O + 5-10-Methenyltetrahydrofolate <=> H+ + 5-Formyltetrahydrofolate  (cytosol)

10. 5-Formyltetrahydrofolate cyclo-ligase (ADP-forming) (rxn01653), EC 6.3.3.2
   ATP + 5-Formyltetrahydrofolate => ADP + Phosphate + 5-10-Methenyltetrahydrofolate  (cytosol)

11. rxn03005, EC 2.1.2.2
   H2O + 5-10-Methenyltetrahydrofolate + GAR => 2 H+ + Tetrahydrofolate + N-Formyl-GAR  (cytosol)

12. 5-Formyltetrahydrofolate:L-glutamate N-formiminotransferase (rxn02283), EC 2.1.2.5
   L-Glutamate + 5-Formyltetrahydrofolate => H+ + Tetrahydrofolate + N-Formyl-L-glutamate  (cytosol)

13. 5-methyltetrahydrofolate:NADP+ oxidoreductase (rxn00910), EC 1.5.1.20, 1.7.99.5
   NADPH + H+ + 5-10-Methylenetetrahydrofolate => NADP + 5-Methyltetrahydrofolate  (cytosol)

14. Dihydrofolate:NAD+ oxidoreductase (rxn01601), EC 1.5.1.3
   NAD + Dihydrofolate => NADH + H+ + Folate  (cytosol)

15. Dihydrofolate:NADP+ oxidoreductase (rxn01602), EC 1.5.1.3
   NADP + Dihydrofolate => NADPH + H+ + Folate  (cytosol)

16. 5-Formiminotetrahydrofolate ammonia-lyase (cyclizing) (rxn01654), EC 4.3.1.4
   2 H+ + 5-Formiminotetrahydrofolate => NH3 + 5-10-Methenyltetrahydrofolate  (cytosol)

17. 5-methyltetrahydrofolate:NAD+ oxidoreductase (rxn04954), EC 1.5.1.20
   NADH + H+ + 5-10-Methylenetetrahydrofolate => NAD + 5-Methyltetrahydrofolate  (cytosol)